# Glutathione metabolism - Acipenser ruthenus (sterlet)
KEGG pathway arut00480
Organism: Acipenser ruthenus (sterlet) (Eukaryotes > Animals > Fishes > other Actinopterygii)
The steps and any description are KEGG's general ones. This genome's genes are matched to them by orthology.
Class: Metabolism > Metabolism of other amino acids

Glutathione biosynthesis, glutamate => glutathione (module M00118, complete in this genome)
(1) L-Glutamate => gamma-L-Glutamyl-L-cysteine. ATP + L-Glutamate + L-Cysteine <=> ADP + Orthophosphate + gamma-L-Glutamyl-L-cysteine (R00894, EC 6.3.2.2). Catalysed by glutamate---cysteine ligase catalytic subunit: 117402252, 117411294, 117411295; glutamate---cysteine ligase regulatory subunit: 117404251, 117416884.
(2) gamma-L-Glutamyl-L-cysteine => Glutathione. ATP + gamma-L-Glutamyl-L-cysteine + Glycine <=> ADP + Orthophosphate + Glutathione (R00497, EC 6.3.2.3). Catalysed by glutathione synthase: 117422786, 117962423.

Further reactions
  gamma-L-Glutamyl-L-cysteine => L-Cysteine + 5-Oxoproline. gamma-L-Glutamyl-L-cysteine <=> 5-Oxoproline + L-Cysteine (R02743, EC 4.3.2.9). Catalysed by gamma-glutamylcyclotransferase: 117399772.
  5-Oxoproline => L-Glutamate. ATP + 5-Oxoproline + 2 H2O <=> ADP + Orthophosphate + L-Glutamate (R00251, EC 3.5.2.9). Catalysed by 5-oxoprolinase (ATP-hydrolysing): oplah (117400298).
  NADPH + Glutathione disulfide => NADP+ + Glutathione. 2 Glutathione + NADP+ <=> Glutathione disulfide + NADPH + H+ (R00115, EC 1.8.1.7). Catalysed by glutathione reductase (NADPH): gsr (117420639).
  Glutathione => Glutathione disulfide. Hydrogen peroxide + 2 Glutathione <=> Glutathione disulfide + 2 H2O (R00274, EC 1.11.1.9). Catalysed by glutathione peroxidase: gpx8 (117408748), 117413243, 117413501, 117417253, gpx9 (117418344), 117421909, 117431336.
  Glutathione => Cys-Gly + L-Glutamate. Glutathione + H2O <=> Cys-Gly + L-Glutamate (R00494, EC 3.4.19.13). Catalysed by gamma-glutamyltranspeptidase / glutathione hydrolase: 117397973, 117417348, 117431331; gamma-glutamyltranspeptidase / glutathione hydrolase / leukotriene-C4 hydrolase: 117427104, 117427105, 117427913, 117963061, 117973375, 117973376.
  Cys-Gly => Glycine + L-Cysteine. Cys-Gly + H2O <=> L-Cysteine + Glycine (R00899, EC 3.4.11.1, 3.4.11.2). Catalysed by leucyl aminopeptidase: 117397928, 117966440; aminopeptidase N: 117427674, 117428366, 117429155, 117429197; cytosol aminopeptidase: lap3 (117408846).
  Glutathione + L-Amino acid => (5-L-Glutamyl)-L-amino acid + Cys-Gly. Glutathione + L-Amino acid <=> Cys-Gly + (5-L-Glutamyl)-L-amino acid (R01262, EC 2.3.2.2). Catalysed by gamma-glutamyltranspeptidase / glutathione hydrolase: 117397973, 117417348, 117431331; gamma-glutamyltranspeptidase / glutathione hydrolase / leukotriene-C4 hydrolase: 117427104, 117427105, 117427913, 117963061, 117973375, 117973376.
  (5-L-Glutamyl)-L-amino acid <=> 5-Oxoproline + L-Amino acid (R03749, EC 4.3.2.9). Catalysed by gamma-glutamylcyclotransferase: 117399772.
  Glutathione => Glutathione disulfide. Insulin + 2 Glutathione <=> Reduced insulin + Glutathione disulfide (R02824, EC 1.8.4.2). Catalysed by protein-disulfide reductase (glutathione): 117411960, 117416607.
  Glutathione => Glutathione disulfide. Lipid hydroperoxide + 2 Glutathione <=> Lipid + Glutathione disulfide + 2 H2O (R03167, EC 1.11.1.12). Catalysed by phospholipid-hydroperoxide glutathione peroxidase: 117428936, 117966230.
  RX + Glutathione => R-S-Glutathione. RX + Glutathione <=> Halide + R-S-Glutathione (R03522, EC 2.5.1.18). Catalysed by glutathione S-transferase: 117399310, 117400949, 117402609, 117411442, 117413152, 117413931, 117414788, 117414988, 117416825, 117420119, mgst2 (117421098), 117425695, 117426452, 117426514, 117427960, 117428446, 117435381, 117965953; prostaglandin-H2 D-isomerase / glutathione transferase: 117408430; glutathione S-transferase kappa 1: gstk1 (117425255); glutathione S-transferase P: 117408499, 117421255; glutathione transferase: lancl1 (117413263).
  R-S-Glutathione => R-S-Cysteinylglycine + L-Glutamate. R-S-Glutathione + H2O <=> R-S-Cysteinylglycine + L-Glutamate (R03916, EC 2.3.2.2). Catalysed by gamma-glutamyltranspeptidase / glutathione hydrolase: 117397973, 117417348, 117431331; gamma-glutamyltranspeptidase / glutathione hydrolase / leukotriene-C4 hydrolase: 117427104, 117427105, 117427913, 117963061, 117973375, 117973376.
  R-S-Cysteinylglycine => S-Substituted L-cysteine + Glycine. R-S-Cysteinylglycine + H2O <=> S-Substituted L-cysteine + Glycine (R04951, EC 3.4.11.1, 3.4.11.2). Catalysed by leucyl aminopeptidase: 117397928, 117966440; aminopeptidase N: 117427674, 117428366, 117429155, 117429197; cytosol aminopeptidase: lap3.
  S-Substituted L-cysteine + Acetyl-CoA => S-Substituted N-acetyl-L-cysteine. Acetyl-CoA + S-Substituted L-cysteine <=> CoA + S-Substituted N-acetyl-L-cysteine (R04950, EC 2.3.1.80). Catalysed by N-acetyltransferase 8: 117408398, 117420953, 117421097.
  Glutathione => Glutathione disulfide. Protein dithiol + Glutathione disulfide <=> Protein disulfide + 2 Glutathione (R03915, EC 1.8.4.2). Catalysed by protein-disulfide reductase (glutathione): 117411960, 117416607.
  Glutathione <=> Cys-Gly + 5-Oxoproline (R11861, EC 4.3.2.7). Catalysed by glutathione-specific gamma-glutamylcyclotransferase: chac2 (117402542), 117410968, 117422127, 117424241.
  Glutathione => Glutathione disulfide. 2 Glutathione + ROOH <=> Glutathione disulfide + H2O + ROH (R12578, EC 1.11.1.27). Catalysed by peroxiredoxin 6: 117413647, prdx6 (117971260).
  Spermidine => Spermine. S-Adenosylmethioninamine + Spermidine <=> 5'-Methylthioadenosine + Spermine (R02869, EC 2.5.1.22). Catalysed by spermine synthase: 117405458, 117407045.
  Tryparedoxin => Tryparedoxin disulfide. 2'-Deoxyribonucleoside diphosphate + Tryparedoxin disulfide + H2O <=> Ribonucleoside diphosphate + Tryparedoxin (R08363, EC 1.17.4.1). Catalysed by ribonucleoside-diphosphate reductase subunit M1: 117405275, 117972644; ribonucleoside-diphosphate reductase subunit M2: 117394745, 117403249, 117410626, 117414183, 117964127, 117972104.
  Trypanothione => Trypanothione disulfide. 2'-Deoxyribonucleoside diphosphate + Trypanothione disulfide + H2O <=> Ribonucleoside diphosphate + Trypanothione (R08364, EC 1.17.4.1). Catalysed by ribonucleoside-diphosphate reductase subunit M1: 117405275, 117972644; ribonucleoside-diphosphate reductase subunit M2: 117394745, 117403249, 117410626, 117414183, 117964127, 117972104.
  NADP+ => NADPH. Isocitrate + NADP+ <=> 2-Oxoglutarate + CO2 + NADPH + H+ (R00267, EC 1.1.1.42). Catalysed by isocitrate dehydrogenase: 117412620, 117426211, 117429624, 117963107.
  NADP+ => NADPH. 6-Phospho-D-gluconate + NADP+ <=> D-Ribulose 5-phosphate + CO2 + NADPH + H+ (R01528, EC 1.1.1.44). Catalysed by 6-phosphogluconate dehydrogenase: 117425534, 117432110.
  NADP+ => NADPH. beta-D-Glucose 6-phosphate + NADP+ <=> D-Glucono-1,5-lactone 6-phosphate + NADPH + H+ (R02736, EC 1.1.1.363, 1.1.1.49). Catalysed by glucose-6-phosphate 1-dehydrogenase: 117404181, 117962653.
  L-Ornithine => Putrescine. L-Ornithine <=> Putrescine + CO2 (R00670, EC 4.1.1.17). Catalysed by ornithine decarboxylase: 117402435, 117402927, 117410422, 117422367, 117425779.
  Putrescine => Spermidine. S-Adenosylmethioninamine + Putrescine <=> 5'-Methylthioadenosine + Spermidine (R01920, EC 2.5.1.16). Catalysed by spermidine synthase: 117432127, 117963602.
  Cadaverine => Aminopropylcadaverine. S-Adenosylmethioninamine + Cadaverine <=> 5'-Methylthioadenosine + Aminopropylcadaverine (R08359, EC 2.5.1.16). Catalysed by spermidine synthase: 117432127, 117963602.

Modules complete in this genome
  Glutathione biosynthesis, glutamate => glutathione (M00118)
